Monobactam biosynthesis - Caldimicrobium thiodismutans
KEGG pathway cthi00261
Organism: Caldimicrobium thiodismutans (Prokaryotes > Bacteria > Thermodesulfobacteriota > Caldimicrobium)
The steps and any description are KEGG's general ones. This genome's genes are matched to them by orthology.
Class: Metabolism > Biosynthesis of other secondary metabolites

Monobactams are beta-lactam antibiotics containing a monocyclic beta-lactam nucleus, which is structurally different from penicillin and cephalosporin core structures with another fused ring. This diagram shows biosynthesis of nocardicin A, a naturally occurring monobactam, via the pentapeptide formed by condensation of L-4-hydroxyphenylglycine (L-pHPG), L-arginine and L-serine. Other naturally occurring monobactams are also shown but the biosynthetic pathway is not yet fully characterized. Sulfazecin and other 3-aminomonobactamic acid derivatives are derived from serine or threonine, and tabtoxinine-beta-lactam is a phytotoxin. Aztreonam, a synthetic monobactam originally isolated as SQ 26,180 from Chromobacterium violaceum, is the first clinically used monobactam.

## Reactions
* L-Aspartate => 4-Phospho-L-aspartate. ATP + L-Aspartate <=> ADP + 4-Phospho-L-aspartate (R00480, EC 2.7.2.4). Catalysed by aspartate kinase: THC_1593.
* Sulfate => Adenylyl sulfate. ATP + Sulfate <=> Diphosphate + Adenylyl sulfate (R00529, EC 2.7.7.4). Catalysed by sulfate adenylyltransferase: THC_1309.
* Pyruvate + L-Aspartate 4-semialdehyde => (2S,4S)-4-Hydroxy-2,3,4,5-tetrahydrodipicolinate. L-Aspartate 4-semialdehyde + Pyruvate <=> (2S,4S)-4-Hydroxy-2,3,4,5-tetrahydrodipicolinate + H2O (R10147, EC 4.3.3.7). Catalysed by 4-hydroxy-tetrahydrodipicolinate synthase: THC_1115.
* (2S,4S)-4-Hydroxy-2,3,4,5-tetrahydrodipicolinate => 2,3,4,5-Tetrahydrodipicolinate. 2,3,4,5-Tetrahydrodipicolinate + NAD+ + H2O <=> (2S,4S)-4-Hydroxy-2,3,4,5-tetrahydrodipicolinate + NADH + H+ (R04198, EC 1.17.1.8). Catalysed by 4-hydroxy-tetrahydrodipicolinate reductase: THC_1406.
* (2S,4S)-4-Hydroxy-2,3,4,5-tetrahydrodipicolinate => 2,3,4,5-Tetrahydrodipicolinate. 2,3,4,5-Tetrahydrodipicolinate + NADP+ + H2O <=> (2S,4S)-4-Hydroxy-2,3,4,5-tetrahydrodipicolinate + NADPH + H+ (R04199, EC 1.17.1.8). Catalysed by 4-hydroxy-tetrahydrodipicolinate reductase: THC_1406.

## Other genes on the map
* THC_0739: semialdehyde dehydrogenase [K00133; EC 1.2.1.11]
